Amino acid metabolism > amino acid degradation > branched-chain amino acids > isoleucine
Beta vulgaris subsp. vulgaris, MapMan bin assignment (MapMan store resource 534)

Identifier: 4.6.7.7
Parent bin: Amino acid metabolism > amino acid degradation > branched-chain amino acids
Child terms with annotated genes: Amino acid metabolism > amino acid degradation > branched-chain amino acids > isoleucine > 3-hydroxypropionate dehydrogenase (1)

Amino acid metabolism > amino acid degradation > branched-chain amino acids > isoleucine > 3-hydroxypropionate dehydrogenase (1):
bv8_187780_acum
